Organism: Musa acuminata
Source: MapMan bin assignment (PLAZA 5.0)

Genes assigned to this bin (2):
- Ma11_g05560
- Ma08_g22750

MapMan bin: Cytoskeleton organisation > microfilament network > actin-membrane compartment interaction > NET-type actin-membrane nexus protein families > actin-binding protein (NET3)
Identifier: 20.2.5.1.3
Parent bin: Cytoskeleton organisation > microfilament network > actin-membrane compartment interaction > NET-type actin-membrane nexus protein families
